Organism: Caenorhabditis elegans
EC: 2.1.1.1

Function:
Catalyzes the N-methylation of nicotinamide and other pyridines to form pyridinium ions (By similarity). Involved in regulation of lifespan extension downstream of the sirtuin sir-2.1, probably through its role in nicotinic acid metabolism (PubMed:24077178).

Reactions catalysed:
S-Adenosylmethionine + Norepinephrine => S-Adenosylhomocysteine + Epinephrine

Enzyme or complex: Phenylethanolamine N-methyltransferase (Nicotinamide N-methyltransferase, anmt-1, UniProt P34254)